Pathway: Methane metabolism - Mycolicibacterium duvalii
KEGG pathway mdu00680
Organism: Mycolicibacterium duvalii (Prokaryotes > Bacteria > Actinomycetota > Mycolicibacterium)
Derived from the reference map by orthology, which does not show that the pathway is active here.
Only part of this genome's gene assignments is listed here.
Class: Metabolism > Energy metabolism

F420 biosynthesis, archaea (module M00378, partly present)
(1) 5-Amino-6-(1-D-ribitylamino)uracil => 5-Amino-5-(4-hydroxybenzyl)-6-(D-ribitylimino)-5,6-dihydrouracil. 5-Amino-6-(1-D-ribitylamino)uracil + L-Tyrosine + S-Adenosyl-L-methionine <=> 5-Amino-5-(4-hydroxybenzyl)-6-(D-ribitylimino)-5,6-dihydrouracil + Iminoglycine + L-Methionine + 5'-Deoxyadenosine (R12161, EC 2.5.1.147). Catalysed by FO synthase: fbiC (MDUV_01960).
(2) 5-Amino-5-(4-hydroxybenzyl)-6-(D-ribitylimino)-5,6-dihydrouracil => 7,8-Didemethyl-8-hydroxy-5-deazariboflavin. 5-Amino-5-(4-hydroxybenzyl)-6-(D-ribitylimino)-5,6-dihydrouracil + S-Adenosyl-L-methionine <=> 7,8-Didemethyl-8-hydroxy-5-deazariboflavin + Ammonia + L-Methionine + 5'-Deoxyadenosine (R12162, EC 4.3.1.32). Catalysed by FO synthase: fbiC.
(3) New starting compound: (2S)-2-Phospholactate => (2S)-Lactyl-2-diphospho-5'-guanosine. (2S)-2-Phospholactate + GTP <=> (2S)-Lactyl-2-diphospho-5'-guanosine + Diphosphate (R09397, EC 2.7.7.68). Catalysed by 2-phospho-L-lactate/phosphoenolpyruvate guanylyltransferase: cofC (MDUV_23860).
(4) (2S)-Lactyl-2-diphospho-5'-guanosine + 7,8-Didemethyl-8-hydroxy-5-deazariboflavin => Coenzyme F420-0. 7,8-Didemethyl-8-hydroxy-5-deazariboflavin + (2S)-Lactyl-2-diphospho-5'-guanosine <=> Coenzyme F420-0 + GMP (R09398, EC 2.7.8.28). Catalysed by LPPG:FO 2-phospho-L-lactate transferase: cofD (MDUV_28070).
(5) Coenzyme F420-0 => Coenzyme F420-1. Coenzyme F420-0 + GTP + L-Glutamate <=> Coenzyme F420-1 + GDP + Orthophosphate (R09399, EC 6.3.2.31). Catalysed by dehydro coenzyme F420 reductase / coenzyme F420-0:L-glutamate ligase / coenzyme F420-1:gamma-L-glutamate ligase: fbiB (MDUV_28080).
(6) Coenzyme F420-1 => Coenzyme F420. Coenzyme F420-1 + GTP + L-Glutamate <=> Coenzyme F420 + GDP + Orthophosphate (R09400, EC 6.3.2.34). Catalysed by dehydro coenzyme F420 reductase / coenzyme F420-0:L-glutamate ligase / coenzyme F420-1:gamma-L-glutamate ligase: fbiB.

Serine biosynthesis, glycerate-3P => serine (module M00020, partly present)
(1) 3-Phospho-D-glycerate => 3-Phosphonooxypyruvate. Reaction R01513.
(2) 3-Phosphonooxypyruvate => O-Phospho-L-serine. O-Phospho-L-serine + 2-Oxoglutarate <=> 3-Phosphonooxypyruvate + L-Glutamate (R04173, EC 2.6.1.52). Catalysed by phosphoserine aminotransferase: serC (MDUV_51460).
(3) O-Phospho-L-serine => L-Serine. O-Phospho-L-serine + H2O <=> L-Serine + Orthophosphate (R00582, EC 3.1.3.3). Catalysed by phosphoserine phosphatase: serB (MDUV_24400).

Formaldehyde assimilation, ribulose monophosphate pathway (module M00345, partly present)
(1) D-Ribulose 5-phosphate + Formaldehyde => D-arabino-Hex-3-ulose 6-phosphate. Reaction R05338.
(2) D-arabino-Hex-3-ulose 6-phosphate => D-Fructose 6-phosphate. Reaction R05339.
(3) D-Fructose 6-phosphate => D-Fructose 1,6-bisphosphate. ATP + D-Fructose 6-phosphate <=> ADP + D-Fructose 1,6-bisphosphate (R00756, EC 2.7.1.11). Catalysed by ATP-dependent phosphofructokinase / diphosphate-dependent phosphofructokinase: pfkA (MDUV_24090).
(4) D-Fructose 1,6-bisphosphate <=> D-Glyceraldehyde 3-phosphate. D-Fructose 1,6-bisphosphate <=> Glycerone phosphate + D-Glyceraldehyde 3-phosphate (R01068, EC 4.1.2.13). Catalysed by fructose-bisphosphate aldolase, class II: fbaA (MDUV_38840).

Further reactions
* Glycine => L-Serine. 5,10-Methylenetetrahydrofolate + Glycine + H2O <=> Tetrahydrofolate + L-Serine (R00945, EC 2.1.2.1). Catalysed by glycine hydroxymethyltransferase: glyA (MDUV_00520).
* 2-Phospho-D-glycerate <=> Phosphoenolpyruvate. 2-Phospho-D-glycerate <=> Phosphoenolpyruvate + H2O (R00658, EC 4.2.1.11). Catalysed by enolase 1/2/3: eno (MDUV_53710).
* Phosphoenolpyruvate => Oxaloacetate. Orthophosphate + Oxaloacetate <=> H2O + Phosphoenolpyruvate + CO2 (R00345, EC 4.1.1.31). Catalysed by phosphoenolpyruvate carboxylase: ppc (MDUV_16560).
* Oxaloacetate => (S)-Malate. (S)-Malate + NAD+ <=> Oxaloacetate + NADH + H+ (R00342, EC 1.1.1.37). Catalysed by malate dehydrogenase: mdh (MDUV_12550).
* Acetate <=> Acetyl phosphate. ATP + Acetate <=> ADP + Acetyl phosphate (R00315, EC 2.7.2.1). Catalysed by acetate kinase: ackA (MDUV_38540).
* Acetyl phosphate <=> Acetyl-CoA. Acetyl-CoA + Orthophosphate <=> CoA + Acetyl phosphate (R00230, EC 2.3.1.8). Catalysed by phosphate acetyltransferase: pta (MDUV_38550).
* Acetate <=> Acetyl-CoA. ATP + Acetate + CoA <=> AMP + Diphosphate + Acetyl-CoA (R00235, EC 6.2.1.1). Catalysed by acetyl-CoA synthetase: MDUV_48160, MDUV_51820.
* (2R)-3-Sulfolactate => 3-Sulfopyruvate. (2R)-3-Sulfolactate + NAD+ <=> 3-Sulfopyruvate + NADH + H+ (R07136, EC 1.1.1.37). Catalysed by malate dehydrogenase: mdh.
* D-Fructose 1,6-bisphosphate => D-Fructose 6-phosphate. D-Fructose 1,6-bisphosphate + H2O <=> D-Fructose 6-phosphate + Orthophosphate (R00762, EC 3.1.3.11). Catalysed by fructose-1,6-bisphosphatase II: glpX (MDUV_00560).
* L-Serine => 5,10-Methylenetetrahydromethanopterin. L-Serine + 5,6,7,8-Tetrahydromethanopterin <=> 5,10-Methylenetetrahydromethanopterin + Glycine + H2O (R09099, EC 2.1.2.1). Catalysed by glycine hydroxymethyltransferase: glyA.
* 2-Phospho-D-glycerate <=> 3-Phospho-D-glycerate (R01518, EC 5.4.2.11). Catalysed by 2,3-bisphosphoglycerate-dependent phosphoglycerate mutase: gpmA (MDUV_37420).
* Phosphoenolpyruvate => Enolpyruvoyl-2-diphospho-5'-guanosine. Phosphoenolpyruvate + GTP <=> Enolpyruvoyl-2-diphospho-5'-guanosine + Diphosphate (R12646, EC 2.7.7.105). Catalysed by 2-phospho-L-lactate/phosphoenolpyruvate guanylyltransferase: cofC.
* Enolpyruvoyl-2-diphospho-5'-guanosine + 7,8-Didemethyl-8-hydroxy-5-deazariboflavin => Dehydro coenzyme F420-0. Enolpyruvoyl-2-diphospho-5'-guanosine + 7,8-Didemethyl-8-hydroxy-5-deazariboflavin <=> GMP + Dehydro coenzyme F420-0 (R12648, EC 2.7.8.28). Catalysed by LPPG:FO 2-phospho-L-lactate transferase: cofD.
* Dehydro coenzyme F420-0 => Coenzyme F420-0. Coenzyme F420-0 + FMN <=> Dehydro coenzyme F420-0 + Reduced FMN (R12720, EC 1.3.8.17). Catalysed by dehydro coenzyme F420 reductase / coenzyme F420-0:L-glutamate ligase / coenzyme F420-1:gamma-L-glutamate ligase: fbiB.
* Formate => CO2. Formate + NAD+ <=> H+ + CO2 + NADH (R00519, EC 1.17.1.9). Catalysed by formate dehydrogenase: MDUV_02700; formate dehydrogenase major subunit: MDUV_35780; formate dehydrogenase iron-sulfur subunit: MDUV_35770.
